# Thhalv10008639m.g targets

Organism: Eutrema salsugineum
Source: PlantRegMap
Method: promoter motif matches that lie in conserved elements or pass the FunTFBS conservation filter

Targets with a functional binding site (FunTFBS) (242):
Thhalv10000007m.g, Thhalv10000167m.g, Thhalv10000838m.g, Thhalv10001087m.g, Thhalv10001208m.g, Thhalv10001293m.g, Thhalv10001357m.g, Thhalv10001366m.g, Thhalv10001530m.g, Thhalv10001611m.g, Thhalv10001674m.g, Thhalv10001733m.g, Thhalv10001774m.g, Thhalv10001923m.g, Thhalv10002026m.g, Thhalv10002199m.g, Thhalv10002373m.g, Thhalv10002400m.g, Thhalv10002460m.g, Thhalv10002461m.g, Thhalv10002625m.g, Thhalv10002682m.g, Thhalv10002947m.g, Thhalv10003428m.g, Thhalv10003706m.g,
Thhalv10003727m.g, Thhalv10003765m.g, Thhalv10003793m.g, Thhalv10003808m.g, Thhalv10003839m.g, Thhalv10003847m.g, Thhalv10003879m.g, Thhalv10003939m.g, Thhalv10003965m.g, Thhalv10004010m.g, Thhalv10004024m.g, Thhalv10004095m.g, Thhalv10004102m.g, Thhalv10004130m.g, Thhalv10004197m.g, Thhalv10004224m.g, Thhalv10004256m.g, Thhalv10004427m.g, Thhalv10004584m.g, Thhalv10004733m.g, Thhalv10004813m.g, Thhalv10005042m.g, Thhalv10005052m.g, Thhalv10005239m.g, Thhalv10005256m.g,
Thhalv10005280m.g, Thhalv10005426m.g, Thhalv10005545m.g, Thhalv10005610m.g, Thhalv10006095m.g, Thhalv10006114m.g, Thhalv10006183m.g, Thhalv10006327m.g, Thhalv10006361m.g, Thhalv10006440m.g, Thhalv10006634m.g, Thhalv10006642m.g, Thhalv10006730m.g, Thhalv10006858m.g, Thhalv10006944m.g, Thhalv10006956m.g, Thhalv10007045m.g, Thhalv10007073m.g, Thhalv10007372m.g, Thhalv10007405m.g, Thhalv10007609m.g, Thhalv10007614m.g, Thhalv10007745m.g, Thhalv10007761m.g, Thhalv10007907m.g,
Thhalv10008055m.g, Thhalv10008073m.g, Thhalv10008119m.g, Thhalv10008134m.g, Thhalv10008165m.g, Thhalv10008609m.g, Thhalv10008859m.g, Thhalv10008938m.g, Thhalv10009604m.g, Thhalv10009847m.g, Thhalv10010015m.g, Thhalv10010182m.g, Thhalv10010196m.g, Thhalv10010305m.g, Thhalv10010581m.g, Thhalv10010640m.g, Thhalv10010704m.g, Thhalv10010715m.g, Thhalv10010849m.g, Thhalv10011061m.g, Thhalv10011143m.g, Thhalv10011156m.g, Thhalv10011170m.g, Thhalv10011277m.g, Thhalv10011294m.g,
Thhalv10011439m.g, Thhalv10011534m.g, Thhalv10011678m.g, Thhalv10012416m.g, Thhalv10012419m.g, Thhalv10012508m.g, Thhalv10012552m.g, Thhalv10012603m.g, Thhalv10012677m.g, Thhalv10012845m.g, Thhalv10012923m.g, Thhalv10012955m.g, Thhalv10012993m.g, Thhalv10013048m.g, Thhalv10013154m.g, Thhalv10013334m.g, Thhalv10013351m.g, Thhalv10013550m.g, Thhalv10013594m.g, Thhalv10013699m.g, Thhalv10013940m.g, Thhalv10013967m.g, Thhalv10014150m.g, Thhalv10014152m.g, Thhalv10014167m.g,
Thhalv10014398m.g, Thhalv10014439m.g, Thhalv10014607m.g, Thhalv10014833m.g, Thhalv10014835m.g, Thhalv10014979m.g, Thhalv10014988m.g, Thhalv10015097m.g, Thhalv10015186m.g, Thhalv10015320m.g, Thhalv10015731m.g, Thhalv10015812m.g, Thhalv10015909m.g, Thhalv10015949m.g, Thhalv10016049m.g, Thhalv10016094m.g, Thhalv10016095m.g, Thhalv10016100m.g, Thhalv10016285m.g, Thhalv10016881m.g, Thhalv10016952m.g, Thhalv10016966m.g, Thhalv10017243m.g, Thhalv10017763m.g, Thhalv10017945m.g,
Thhalv10017988m.g, Thhalv10018021m.g, Thhalv10018183m.g, Thhalv10018189m.g, Thhalv10018193m.g, Thhalv10018373m.g, Thhalv10018439m.g, Thhalv10018443m.g, Thhalv10018522m.g, Thhalv10018561m.g, Thhalv10018848m.g, Thhalv10018870m.g, Thhalv10019026m.g, Thhalv10019131m.g, Thhalv10019197m.g, Thhalv10019230m.g, Thhalv10019239m.g, Thhalv10019277m.g, Thhalv10019495m.g, Thhalv10019527m.g, Thhalv10019632m.g, Thhalv10019638m.g, Thhalv10019781m.g, Thhalv10019786m.g, Thhalv10019824m.g,
Thhalv10019862m.g, Thhalv10019869m.g, Thhalv10019879m.g, Thhalv10019901m.g, Thhalv10019903m.g, Thhalv10019904m.g, Thhalv10020137m.g, Thhalv10020153m.g, Thhalv10020273m.g, Thhalv10020559m.g, Thhalv10020597m.g, Thhalv10020725m.g, Thhalv10020803m.g, Thhalv10021004m.g, Thhalv10021141m.g, Thhalv10021323m.g, Thhalv10021359m.g, Thhalv10021419m.g, Thhalv10021516m.g, Thhalv10021543m.g, Thhalv10021660m.g, Thhalv10021920m.g, Thhalv10022336m.g, Thhalv10022575m.g, Thhalv10022601m.g,
Thhalv10022652m.g, Thhalv10023070m.g, Thhalv10023336m.g, Thhalv10023558m.g, Thhalv10023612m.g, Thhalv10024189m.g, Thhalv10024227m.g, Thhalv10024254m.g, Thhalv10024297m.g, Thhalv10024394m.g, Thhalv10024490m.g, Thhalv10024538m.g, Thhalv10024585m.g, Thhalv10024628m.g, Thhalv10024821m.g, Thhalv10024865m.g, Thhalv10024937m.g, Thhalv10025154m.g, Thhalv10025276m.g, Thhalv10025468m.g, Thhalv10025654m.g, Thhalv10025796m.g, Thhalv10025887m.g, Thhalv10025966m.g, Thhalv10026361m.g,
Thhalv10026394m.g, Thhalv10026395m.g, Thhalv10026462m.g, Thhalv10026573m.g, Thhalv10027047m.g, Thhalv10027216m.g, Thhalv10027335m.g, Thhalv10027409m.g, Thhalv10027422m.g, Thhalv10027503m.g, Thhalv10027728m.g, Thhalv10028349m.g, Thhalv10028522m.g, Thhalv10028728m.g, Thhalv10028744m.g, Thhalv10028984m.g, Thhalv10029437m.g

Targets with a motif in a conserved element (974):
Thhalv10000009m.g, Thhalv10000028m.g, Thhalv10000058m.g, Thhalv10000085m.g, Thhalv10000137m.g, Thhalv10000180m.g, Thhalv10000221m.g, Thhalv10000227m.g, Thhalv10000270m.g, Thhalv10000276m.g, Thhalv10000312m.g, Thhalv10000326m.g, Thhalv10000332m.g, Thhalv10000365m.g, Thhalv10000388m.g, Thhalv10000391m.g, Thhalv10000556m.g, Thhalv10000570m.g, Thhalv10000573m.g, Thhalv10000578m.g, Thhalv10000627m.g, Thhalv10000637m.g, Thhalv10000731m.g, Thhalv10000774m.g, Thhalv10000795m.g,
Thhalv10000819m.g, Thhalv10000865m.g, Thhalv10000885m.g, Thhalv10000907m.g, Thhalv10000967m.g, Thhalv10000979m.g, Thhalv10000981m.g, Thhalv10001078m.g, Thhalv10001155m.g, Thhalv10001175m.g, Thhalv10001198m.g, Thhalv10001225m.g, Thhalv10001258m.g, Thhalv10001273m.g, Thhalv10001283m.g, Thhalv10001294m.g, Thhalv10001367m.g, Thhalv10001399m.g, Thhalv10001415m.g, Thhalv10001438m.g, Thhalv10001455m.g, Thhalv10001456m.g, Thhalv10001457m.g, Thhalv10001488m.g, Thhalv10001494m.g,
Thhalv10001498m.g, Thhalv10001522m.g, Thhalv10001528m.g, Thhalv10001567m.g, Thhalv10001583m.g, Thhalv10001586m.g, Thhalv10001641m.g, Thhalv10001730m.g, Thhalv10001773m.g, Thhalv10001778m.g, Thhalv10001791m.g, Thhalv10001802m.g, Thhalv10001804m.g, Thhalv10001809m.g, Thhalv10001876m.g, Thhalv10001927m.g, Thhalv10002010m.g, Thhalv10002018m.g, Thhalv10002067m.g, Thhalv10002069m.g, Thhalv10002073m.g, Thhalv10002135m.g, Thhalv10002226m.g, Thhalv10002275m.g, Thhalv10002336m.g,
Thhalv10002374m.g, Thhalv10002411m.g, Thhalv10002433m.g, Thhalv10002440m.g, Thhalv10002446m.g, Thhalv10002490m.g, Thhalv10002492m.g, Thhalv10002520m.g, Thhalv10002522m.g, Thhalv10002543m.g, Thhalv10002595m.g, Thhalv10002598m.g, Thhalv10002599m.g, Thhalv10002616m.g, Thhalv10002626m.g, Thhalv10002635m.g, Thhalv10002675m.g, Thhalv10002683m.g, Thhalv10002719m.g, Thhalv10002843m.g, Thhalv10002944m.g, Thhalv10003016m.g, Thhalv10003218m.g, Thhalv10003355m.g, Thhalv10003368m.g,
Thhalv10003396m.g, Thhalv10003527m.g, Thhalv10003601m.g, Thhalv10003618m.g, Thhalv10003627m.g, Thhalv10003647m.g, Thhalv10003673m.g, Thhalv10003718m.g, Thhalv10003779m.g, Thhalv10003791m.g, Thhalv10003852m.g, Thhalv10003891m.g, Thhalv10003905m.g, Thhalv10003924m.g, Thhalv10003943m.g, Thhalv10004012m.g, Thhalv10004042m.g, Thhalv10004101m.g, Thhalv10004137m.g, Thhalv10004138m.g, Thhalv10004144m.g, Thhalv10004167m.g, Thhalv10004207m.g, Thhalv10004265m.g, Thhalv10004269m.g,
Thhalv10004271m.g, Thhalv10004293m.g, Thhalv10004295m.g, Thhalv10004321m.g, Thhalv10004340m.g, Thhalv10004388m.g, Thhalv10004401m.g, Thhalv10004404m.g, Thhalv10004409m.g, Thhalv10004442m.g, Thhalv10004449m.g, Thhalv10004485m.g, Thhalv10004496m.g, Thhalv10004504m.g, Thhalv10004509m.g, Thhalv10004568m.g, Thhalv10004575m.g, Thhalv10004582m.g, Thhalv10004626m.g, Thhalv10004636m.g, Thhalv10004640m.g, Thhalv10004676m.g, Thhalv10004678m.g, Thhalv10004692m.g, Thhalv10004693m.g,
Thhalv10004703m.g, Thhalv10004752m.g, Thhalv10004759m.g, Thhalv10004765m.g, Thhalv10004767m.g, Thhalv10004791m.g, Thhalv10004836m.g, Thhalv10004913m.g, Thhalv10004975m.g, Thhalv10004987m.g, Thhalv10004991m.g, Thhalv10004994m.g, Thhalv10005016m.g, Thhalv10005054m.g, Thhalv10005090m.g, Thhalv10005098m.g, Thhalv10005107m.g, Thhalv10005167m.g, Thhalv10005184m.g, Thhalv10005191m.g, Thhalv10005192m.g, Thhalv10005255m.g, Thhalv10005272m.g, Thhalv10005286m.g, Thhalv10005362m.g,
Thhalv10005368m.g, Thhalv10005369m.g, Thhalv10005395m.g, Thhalv10005448m.g, Thhalv10005456m.g, Thhalv10005478m.g, Thhalv10005511m.g, Thhalv10005582m.g, Thhalv10005590m.g, Thhalv10005591m.g, Thhalv10005715m.g, Thhalv10005777m.g, Thhalv10005785m.g, Thhalv10005790m.g, Thhalv10005794m.g, Thhalv10005797m.g, Thhalv10005800m.g, Thhalv10005821m.g, Thhalv10005880m.g, Thhalv10005927m.g, Thhalv10005955m.g, Thhalv10005971m.g, Thhalv10006048m.g, Thhalv10006060m.g, Thhalv10006080m.g,
Thhalv10006087m.g, Thhalv10006096m.g, Thhalv10006098m.g, Thhalv10006144m.g, Thhalv10006150m.g, Thhalv10006173m.g, Thhalv10006204m.g, Thhalv10006216m.g, Thhalv10006265m.g, Thhalv10006275m.g, Thhalv10006276m.g, Thhalv10006348m.g, Thhalv10006389m.g, Thhalv10006410m.g, Thhalv10006450m.g, Thhalv10006482m.g, Thhalv10006502m.g, Thhalv10006504m.g, Thhalv10006552m.g, Thhalv10006570m.g, Thhalv10006579m.g, Thhalv10006601m.g, Thhalv10006612m.g, Thhalv10006638m.g, Thhalv10006645m.g,
Thhalv10006650m.g, Thhalv10006694m.g, Thhalv10006701m.g, Thhalv10006747m.g, Thhalv10006788m.g, Thhalv10006844m.g, Thhalv10006846m.g, Thhalv10006867m.g, Thhalv10006946m.g, Thhalv10006947m.g, Thhalv10006958m.g, Thhalv10007004m.g, Thhalv10007014m.g, Thhalv10007076m.g, Thhalv10007091m.g, Thhalv10007106m.g, Thhalv10007183m.g, Thhalv10007219m.g, Thhalv10007232m.g, Thhalv10007288m.g, Thhalv10007298m.g, Thhalv10007357m.g, Thhalv10007360m.g, Thhalv10007389m.g, Thhalv10007491m.g,
Thhalv10007517m.g, Thhalv10007575m.g, Thhalv10007576m.g, Thhalv10007582m.g, Thhalv10007637m.g, Thhalv10007648m.g, Thhalv10007707m.g, Thhalv10007716m.g, Thhalv10007790m.g, Thhalv10007791m.g, Thhalv10007826m.g, Thhalv10007831m.g, Thhalv10007861m.g, Thhalv10007867m.g, Thhalv10007923m.g, Thhalv10007930m.g, Thhalv10007952m.g, Thhalv10007968m.g, Thhalv10008006m.g, Thhalv10008051m.g, Thhalv10008133m.g, Thhalv10008150m.g, Thhalv10008194m.g, Thhalv10008200m.g, Thhalv10008209m.g,
Thhalv10008219m.g, Thhalv10008226m.g, Thhalv10008262m.g, Thhalv10008288m.g, Thhalv10008298m.g, Thhalv10008323m.g, Thhalv10008336m.g, Thhalv10008352m.g, Thhalv10008371m.g, Thhalv10008395m.g, Thhalv10008472m.g, Thhalv10008513m.g, Thhalv10008577m.g, Thhalv10008642m.g, Thhalv10008650m.g, Thhalv10008690m.g, Thhalv10008707m.g, Thhalv10008738m.g, Thhalv10008752m.g, Thhalv10008785m.g, Thhalv10008791m.g, Thhalv10008793m.g, Thhalv10008846m.g, Thhalv10008868m.g, Thhalv10008878m.g,
Thhalv10008888m.g, Thhalv10008894m.g, Thhalv10008904m.g, Thhalv10008942m.g, Thhalv10008954m.g, Thhalv10008970m.g, Thhalv10008982m.g, Thhalv10009015m.g, Thhalv10009033m.g, Thhalv10009041m.g, Thhalv10009063m.g, Thhalv10009096m.g, Thhalv10009118m.g, Thhalv10009143m.g, Thhalv10009178m.g, Thhalv10009258m.g, Thhalv10009295m.g, Thhalv10009296m.g, Thhalv10009325m.g, Thhalv10009418m.g, Thhalv10009421m.g, Thhalv10009436m.g, Thhalv10009441m.g, Thhalv10009470m.g, Thhalv10009626m.g,
Thhalv10009686m.g, Thhalv10009696m.g, Thhalv10009707m.g, Thhalv10009713m.g, Thhalv10009731m.g, Thhalv10009773m.g, Thhalv10009838m.g, Thhalv10009964m.g, Thhalv10009970m.g, Thhalv10009985m.g, Thhalv10010014m.g, Thhalv10010040m.g, Thhalv10010064m.g, Thhalv10010065m.g, Thhalv10010100m.g, Thhalv10010108m.g, Thhalv10010119m.g, Thhalv10010148m.g, Thhalv10010160m.g, Thhalv10010170m.g, Thhalv10010190m.g, Thhalv10010201m.g, Thhalv10010221m.g, Thhalv10010243m.g, Thhalv10010268m.g,
Thhalv10010283m.g, Thhalv10010298m.g, Thhalv10010310m.g, Thhalv10010312m.g, Thhalv10010337m.g, Thhalv10010346m.g, Thhalv10010362m.g, Thhalv10010367m.g, Thhalv10010411m.g, Thhalv10010423m.g, Thhalv10010433m.g, Thhalv10010448m.g, Thhalv10010460m.g, Thhalv10010498m.g, Thhalv10010500m.g, Thhalv10010532m.g, Thhalv10010548m.g, Thhalv10010553m.g, Thhalv10010577m.g, Thhalv10010585m.g, Thhalv10010606m.g, Thhalv10010777m.g, Thhalv10010779m.g, Thhalv10010784m.g, Thhalv10010807m.g,
Thhalv10010850m.g, Thhalv10010909m.g, Thhalv10010914m.g, Thhalv10010958m.g, Thhalv10010981m.g, Thhalv10011054m.g, Thhalv10011065m.g, Thhalv10011161m.g, Thhalv10011171m.g, Thhalv10011229m.g, Thhalv10011274m.g, Thhalv10011301m.g, Thhalv10011316m.g, Thhalv10011340m.g, Thhalv10011357m.g, Thhalv10011359m.g, Thhalv10011370m.g, Thhalv10011372m.g, Thhalv10011393m.g, Thhalv10011415m.g, Thhalv10011437m.g, Thhalv10011454m.g, Thhalv10011480m.g, Thhalv10011490m.g, Thhalv10011512m.g,
Thhalv10011515m.g, Thhalv10011531m.g, Thhalv10011537m.g, Thhalv10011551m.g, Thhalv10011571m.g, Thhalv10011639m.g, Thhalv10011644m.g, Thhalv10011815m.g, Thhalv10011891m.g, Thhalv10012087m.g, Thhalv10012153m.g, Thhalv10012194m.g, Thhalv10012237m.g, Thhalv10012374m.g, Thhalv10012400m.g, Thhalv10012411m.g, Thhalv10012479m.g, Thhalv10012503m.g, Thhalv10012528m.g, Thhalv10012545m.g, Thhalv10012585m.g, Thhalv10012609m.g, Thhalv10012616m.g, Thhalv10012636m.g, Thhalv10012644m.g,
Thhalv10012661m.g, Thhalv10012678m.g, Thhalv10012686m.g, Thhalv10012699m.g, Thhalv10012711m.g, Thhalv10012715m.g, Thhalv10012736m.g, Thhalv10012783m.g, Thhalv10012806m.g, Thhalv10012809m.g, Thhalv10012818m.g, Thhalv10012819m.g, Thhalv10012894m.g, Thhalv10012920m.g, Thhalv10012942m.g, Thhalv10013018m.g, Thhalv10013043m.g, Thhalv10013077m.g, Thhalv10013104m.g, Thhalv10013122m.g, Thhalv10013133m.g, Thhalv10013155m.g, Thhalv10013183m.g, Thhalv10013195m.g, Thhalv10013281m.g,
Thhalv10013295m.g, Thhalv10013308m.g, Thhalv10013314m.g, Thhalv10013362m.g, Thhalv10013364m.g, Thhalv10013369m.g, Thhalv10013440m.g, Thhalv10013457m.g, Thhalv10013472m.g, Thhalv10013483m.g, Thhalv10013518m.g, Thhalv10013524m.g, Thhalv10013545m.g, Thhalv10013569m.g, Thhalv10013634m.g, Thhalv10013638m.g, Thhalv10013654m.g, Thhalv10013668m.g, Thhalv10013700m.g, Thhalv10013710m.g, Thhalv10013728m.g, Thhalv10013735m.g, Thhalv10013757m.g, Thhalv10013798m.g, Thhalv10013819m.g,
Thhalv10013826m.g, Thhalv10013830m.g, Thhalv10013841m.g, Thhalv10013842m.g, Thhalv10013887m.g, Thhalv10013910m.g, Thhalv10013921m.g, Thhalv10013981m.g, Thhalv10014006m.g, Thhalv10014007m.g, Thhalv10014012m.g, Thhalv10014046m.g, Thhalv10014075m.g, Thhalv10014088m.g, Thhalv10014094m.g, Thhalv10014122m.g, Thhalv10014135m.g, Thhalv10014140m.g, Thhalv10014142m.g, Thhalv10014256m.g, Thhalv10014276m.g, Thhalv10014336m.g, Thhalv10014355m.g, Thhalv10014432m.g, Thhalv10014473m.g,
Thhalv10014512m.g, Thhalv10014523m.g, Thhalv10014528m.g, Thhalv10014552m.g, Thhalv10014592m.g, Thhalv10014736m.g, Thhalv10014756m.g, Thhalv10014808m.g, Thhalv10014829m.g, Thhalv10014876m.g, Thhalv10014941m.g, Thhalv10015071m.g, Thhalv10015110m.g, Thhalv10015338m.g, Thhalv10015370m.g, Thhalv10015388m.g, Thhalv10015395m.g, Thhalv10015550m.g, Thhalv10015577m.g, Thhalv10015629m.g, Thhalv10015647m.g, Thhalv10015650m.g, Thhalv10015680m.g, Thhalv10015711m.g, Thhalv10015733m.g,
Thhalv10015784m.g, Thhalv10015790m.g, Thhalv10015802m.g, Thhalv10015810m.g, Thhalv10015815m.g, Thhalv10015844m.g, Thhalv10015861m.g, Thhalv10015871m.g, Thhalv10015891m.g, Thhalv10015965m.g, Thhalv10016033m.g, Thhalv10016057m.g, Thhalv10016083m.g, Thhalv10016090m.g, Thhalv10016101m.g, Thhalv10016112m.g, Thhalv10016117m.g, Thhalv10016271m.g, Thhalv10016319m.g, Thhalv10016347m.g, Thhalv10016358m.g, Thhalv10016362m.g, Thhalv10016390m.g, Thhalv10016398m.g, Thhalv10016407m.g,
Thhalv10016414m.g, Thhalv10016442m.g, Thhalv10016489m.g, Thhalv10016668m.g, Thhalv10016683m.g, Thhalv10016711m.g, Thhalv10016747m.g, Thhalv10016754m.g, Thhalv10016756m.g, Thhalv10016764m.g, Thhalv10016776m.g, Thhalv10016838m.g, Thhalv10016859m.g, Thhalv10016896m.g, Thhalv10016989m.g, Thhalv10016993m.g, Thhalv10017014m.g, Thhalv10017027m.g, Thhalv10017052m.g, Thhalv10017059m.g, Thhalv10017070m.g, Thhalv10017095m.g, Thhalv10017135m.g, Thhalv10017177m.g, Thhalv10017189m.g,
Thhalv10017191m.g, Thhalv10017217m.g, Thhalv10017291m.g, Thhalv10017305m.g, Thhalv10017325m.g, Thhalv10017356m.g, Thhalv10017367m.g, Thhalv10017380m.g, Thhalv10017472m.g, Thhalv10017474m.g, Thhalv10017475m.g, Thhalv10017502m.g, Thhalv10017503m.g, Thhalv10017508m.g, Thhalv10017614m.g, Thhalv10017710m.g, Thhalv10017726m.g, Thhalv10017727m.g, Thhalv10017735m.g, Thhalv10017774m.g, Thhalv10017783m.g, Thhalv10017822m.g, Thhalv10017859m.g, Thhalv10017865m.g, Thhalv10017872m.g,
Thhalv10017882m.g, Thhalv10017892m.g, Thhalv10017925m.g, Thhalv10017930m.g, Thhalv10017983m.g, Thhalv10017984m.g, Thhalv10018004m.g, Thhalv10018028m.g, Thhalv10018029m.g, Thhalv10018096m.g, Thhalv10018098m.g, Thhalv10018219m.g, Thhalv10018229m.g, Thhalv10018241m.g, Thhalv10018260m.g, Thhalv10018279m.g, Thhalv10018303m.g, Thhalv10018309m.g, Thhalv10018312m.g, Thhalv10018351m.g, Thhalv10018370m.g, Thhalv10018393m.g, Thhalv10018397m.g, Thhalv10018398m.g, Thhalv10018455m.g,
Thhalv10018483m.g, Thhalv10018541m.g, Thhalv10018546m.g, Thhalv10018668m.g, Thhalv10018756m.g, Thhalv10018759m.g, Thhalv10018802m.g, Thhalv10018808m.g, Thhalv10018817m.g, Thhalv10018920m.g, Thhalv10018950m.g, Thhalv10018969m.g, Thhalv10018983m.g, Thhalv10018990m.g, Thhalv10018994m.g, Thhalv10019051m.g, Thhalv10019066m.g, Thhalv10019107m.g, Thhalv10019115m.g, Thhalv10019145m.g, Thhalv10019159m.g, Thhalv10019196m.g, Thhalv10019201m.g, Thhalv10019207m.g, Thhalv10019240m.g,
Thhalv10019274m.g, Thhalv10019343m.g, Thhalv10019410m.g, Thhalv10019411m.g, Thhalv10019455m.g, Thhalv10019474m.g, Thhalv10019558m.g, Thhalv10019600m.g, Thhalv10019740m.g, Thhalv10019788m.g, Thhalv10019793m.g, Thhalv10019796m.g, Thhalv10019806m.g, Thhalv10019840m.g, Thhalv10019863m.g, Thhalv10019876m.g, Thhalv10019885m.g, Thhalv10019906m.g, Thhalv10019937m.g, Thhalv10019940m.g, Thhalv10019976m.g, Thhalv10020033m.g, Thhalv10020039m.g, Thhalv10020062m.g, Thhalv10020073m.g,
Thhalv10020101m.g, Thhalv10020109m.g, Thhalv10020133m.g, Thhalv10020178m.g, Thhalv10020212m.g, Thhalv10020216m.g, Thhalv10020220m.g, Thhalv10020241m.g, Thhalv10020324m.g, Thhalv10020338m.g, Thhalv10020389m.g, Thhalv10020390m.g, Thhalv10020397m.g, Thhalv10020405m.g, Thhalv10020471m.g, Thhalv10020474m.g, Thhalv10020482m.g, Thhalv10020485m.g, Thhalv10020556m.g, Thhalv10020569m.g, Thhalv10020636m.g, Thhalv10020660m.g, Thhalv10020682m.g, Thhalv10020683m.g, Thhalv10020685m.g,
Thhalv10020690m.g, Thhalv10020692m.g, Thhalv10020730m.g, Thhalv10020779m.g, Thhalv10020789m.g, Thhalv10020828m.g, Thhalv10020851m.g, Thhalv10020867m.g, Thhalv10020874m.g, Thhalv10020894m.g, Thhalv10020901m.g, Thhalv10020951m.g, Thhalv10020956m.g, Thhalv10020962m.g, Thhalv10020993m.g, Thhalv10021010m.g, Thhalv10021026m.g, Thhalv10021071m.g, Thhalv10021097m.g, Thhalv10021117m.g, Thhalv10021142m.g, Thhalv10021164m.g, Thhalv10021184m.g, Thhalv10021197m.g, Thhalv10021215m.g,
Thhalv10021243m.g, Thhalv10021245m.g, Thhalv10021249m.g, Thhalv10021263m.g, Thhalv10021284m.g, Thhalv10021312m.g, Thhalv10021361m.g, Thhalv10021375m.g, Thhalv10021379m.g, Thhalv10021383m.g, Thhalv10021391m.g, Thhalv10021435m.g, Thhalv10021448m.g, Thhalv10021482m.g, Thhalv10021515m.g, Thhalv10021527m.g, Thhalv10021563m.g, Thhalv10021632m.g, Thhalv10021676m.g, Thhalv10021682m.g, Thhalv10021715m.g, Thhalv10021751m.g, Thhalv10021767m.g, Thhalv10021768m.g, Thhalv10021799m.g,
Thhalv10021801m.g, Thhalv10021865m.g, Thhalv10021926m.g, Thhalv10021931m.g, Thhalv10021934m.g, Thhalv10021999m.g, Thhalv10022018m.g, Thhalv10022042m.g, Thhalv10022058m.g, Thhalv10022167m.g, Thhalv10022174m.g, Thhalv10022203m.g, Thhalv10022236m.g, Thhalv10022246m.g, Thhalv10022319m.g, Thhalv10022396m.g, Thhalv10022493m.g, Thhalv10022555m.g, Thhalv10022557m.g, Thhalv10022572m.g, Thhalv10022589m.g, Thhalv10022614m.g, Thhalv10022658m.g, Thhalv10022704m.g, Thhalv10022727m.g,
Thhalv10022737m.g, Thhalv10022749m.g, Thhalv10022774m.g, Thhalv10022776m.g, Thhalv10022792m.g, Thhalv10022901m.g, Thhalv10022941m.g, Thhalv10022947m.g, Thhalv10023043m.g, Thhalv10023066m.g, Thhalv10023098m.g, Thhalv10023125m.g, Thhalv10023240m.g, Thhalv10023275m.g, Thhalv10023291m.g, Thhalv10023366m.g, Thhalv10023405m.g, Thhalv10023456m.g, Thhalv10023507m.g, Thhalv10023525m.g, Thhalv10023539m.g, Thhalv10023564m.g, Thhalv10023592m.g, Thhalv10023594m.g, Thhalv10023609m.g,
Thhalv10023617m.g, Thhalv10023623m.g, Thhalv10023629m.g, Thhalv10023633m.g, Thhalv10023654m.g, Thhalv10023673m.g, Thhalv10023739m.g, Thhalv10023768m.g, Thhalv10023776m.g, Thhalv10023777m.g, Thhalv10023826m.g, Thhalv10023872m.g, Thhalv10024004m.g, Thhalv10024069m.g, Thhalv10024200m.g, Thhalv10024215m.g, Thhalv10024235m.g, Thhalv10024246m.g, Thhalv10024270m.g, Thhalv10024374m.g, Thhalv10024402m.g, Thhalv10024413m.g, Thhalv10024425m.g, Thhalv10024449m.g, Thhalv10024455m.g,
Thhalv10024471m.g, Thhalv10024477m.g, Thhalv10024489m.g, Thhalv10024527m.g, Thhalv10024555m.g, Thhalv10024559m.g, Thhalv10024563m.g, Thhalv10024580m.g, Thhalv10024586m.g, Thhalv10024609m.g, Thhalv10024634m.g, Thhalv10024648m.g, Thhalv10024681m.g, Thhalv10024708m.g, Thhalv10024726m.g, Thhalv10024805m.g, Thhalv10024845m.g, Thhalv10024900m.g, Thhalv10024959m.g, Thhalv10024961m.g, Thhalv10025027m.g, Thhalv10025086m.g, Thhalv10025164m.g, Thhalv10025186m.g, Thhalv10025196m.g,
Thhalv10025220m.g, Thhalv10025271m.g, Thhalv10025292m.g, Thhalv10025322m.g, Thhalv10025344m.g, Thhalv10025354m.g, Thhalv10025374m.g, Thhalv10025407m.g, Thhalv10025433m.g, Thhalv10025508m.g, Thhalv10025541m.g, Thhalv10025560m.g, Thhalv10025588m.g, Thhalv10025610m.g, Thhalv10025644m.g, Thhalv10025657m.g, Thhalv10025731m.g, Thhalv10025783m.g, Thhalv10025856m.g, Thhalv10025875m.g, Thhalv10025914m.g, Thhalv10025946m.g, Thhalv10025993m.g, Thhalv10026009m.g, Thhalv10026018m.g,
Thhalv10026034m.g, Thhalv10026051m.g, Thhalv10026090m.g, Thhalv10026095m.g, Thhalv10026097m.g, Thhalv10026108m.g, Thhalv10026144m.g, Thhalv10026170m.g, Thhalv10026187m.g, Thhalv10026220m.g, Thhalv10026232m.g, Thhalv10026242m.g, Thhalv10026246m.g, Thhalv10026250m.g, Thhalv10026260m.g, Thhalv10026272m.g, Thhalv10026280m.g, Thhalv10026321m.g, Thhalv10026342m.g, Thhalv10026434m.g, Thhalv10026461m.g, Thhalv10026528m.g, Thhalv10026562m.g, Thhalv10026563m.g, Thhalv10026587m.g,
Thhalv10026588m.g, Thhalv10026630m.g, Thhalv10026645m.g, Thhalv10026677m.g, Thhalv10026843m.g, Thhalv10026891m.g, Thhalv10026942m.g, Thhalv10026968m.g, Thhalv10026976m.g, Thhalv10027020m.g, Thhalv10027072m.g, Thhalv10027118m.g, Thhalv10027155m.g, Thhalv10027164m.g, Thhalv10027193m.g, Thhalv10027219m.g, Thhalv10027262m.g, Thhalv10027268m.g, Thhalv10027281m.g, Thhalv10027315m.g, Thhalv10027319m.g, Thhalv10027356m.g, Thhalv10027389m.g, Thhalv10027399m.g, Thhalv10027483m.g,
Thhalv10027549m.g, Thhalv10027581m.g, Thhalv10027627m.g, Thhalv10027657m.g, Thhalv10027721m.g, Thhalv10027899m.g, Thhalv10028025m.g, Thhalv10028063m.g, Thhalv10028085m.g, Thhalv10028131m.g, Thhalv10028144m.g, Thhalv10028148m.g, Thhalv10028160m.g, Thhalv10028221m.g, Thhalv10028284m.g, Thhalv10028294m.g, Thhalv10028338m.g, Thhalv10028417m.g, Thhalv10028426m.g, Thhalv10028463m.g, Thhalv10028537m.g, Thhalv10028557m.g, Thhalv10028584m.g, Thhalv10028641m.g, Thhalv10028700m.g,
Thhalv10028743m.g, Thhalv10028757m.g, Thhalv10028782m.g, Thhalv10028842m.g, Thhalv10028843m.g, Thhalv10028856m.g, Thhalv10028864m.g, Thhalv10028897m.g, Thhalv10028937m.g, Thhalv10028952m.g, Thhalv10029015m.g, Thhalv10029017m.g, Thhalv10029025m.g, Thhalv10029030m.g, Thhalv10029049m.g, Thhalv10029095m.g, Thhalv10029172m.g, Thhalv10029271m.g, Thhalv10029281m.g, Thhalv10029349m.g, Thhalv10029374m.g, Thhalv10029427m.g, Thhalv10029450m.g, Thhalv10029529m.g
